# Cell cycle organisation > mitosis and meiosis > meiotic recombination > meiotic double strand break processing > ssDNA endonuclease (COM1/SAE2)

Organism: Solanum tuberosum
Source: MapMan bin assignment (PLAZA 5.0)

Genes assigned to this bin (1):
- PGSC0003DMG400006815

Identifier: 13.3.5.3.3
Parent bin: Cell cycle organisation > mitosis and meiosis > meiotic recombination > meiotic double strand break processing
